Fructose and mannose metabolism - Klebsiella michiganensis E718
KEGG pathway koe00051
Organism: Klebsiella michiganensis E718 (Prokaryotes > Bacteria > Enterobacteria > Klebsiella)
Genes are placed on KEGG's reference pathway by orthology. The organism may not use every step.
Class: Metabolism > Carbohydrate metabolism

## Reactions
* D-Fructose 6-phosphate <=> D-Mannose 6-phosphate. D-Mannose 6-phosphate <=> D-Fructose 6-phosphate (R00772, EC 5.3.1.8). Catalysed by mannose-6-phosphate isomerase: A225_3255.
* D-Fructose => D-Fructose 6-phosphate. ATP + D-Fructose <=> ADP + D-Fructose 6-phosphate (R00760, EC 2.7.1.4). Catalysed by fructokinase: A225_1216, A225_1491, A225_3052, A225_4604, A225_5693.
* D-Fructose 6-phosphate => D-Fructose 1,6-bisphosphate. ATP + D-Fructose 6-phosphate <=> ADP + D-Fructose 1,6-bisphosphate (R00756, EC 2.7.1.11). Catalysed by 6-phosphofructokinase 1: A225_0029, A225_0090; 6-phosphofructokinase 2: A225_3470.
* D-Fructose 1,6-bisphosphate => D-Fructose 6-phosphate. D-Fructose 1,6-bisphosphate + H2O <=> D-Fructose 6-phosphate + Orthophosphate (R00762, EC 3.1.3.11). Catalysed by fructose-1,6-bisphosphatase II: A225_5675; fructose-1,6-bisphosphatase I: A225_0497.
* D-Fructose 1,6-bisphosphate <=> D-Glyceraldehyde 3-phosphate. D-Fructose 1,6-bisphosphate <=> Glycerone phosphate + D-Glyceraldehyde 3-phosphate (R01068, EC 4.1.2.13). Catalysed by fructose-bisphosphate aldolase, class II: A225_0032, A225_4956, A225_5694, A225_5695; fructose-bisphosphate aldolase, class I: A225_3987.
* D-Glyceraldehyde 3-phosphate <=> Glycerone phosphate (R01015, EC 5.3.1.1). Catalysed by triosephosphate isomerase (TIM): A225_5679.
* D-Fructose 1-phosphate <=> Glycerone phosphate + D-Glyceraldehyde (R02568, EC 4.1.2.13). Catalysed by fructose-bisphosphate aldolase, class II: A225_0032, A225_4956, A225_5694, A225_5695; fructose-bisphosphate aldolase, class I: A225_3987.
* D-Fructose 1-phosphate => D-Fructose 1,6-bisphosphate. ATP + D-Fructose 1-phosphate <=> ADP + D-Fructose 1,6-bisphosphate (R13203, EC 2.7.1.56). Catalysed by 1-phosphofructokinase: A225_4063.
* D-Fructose => D-Fructose 1-phosphate. Protein N(pi)-phospho-L-histidine + D-Fructose <=> Protein histidine + D-Fructose 1-phosphate (R03232, EC 2.7.1.202). Catalysed by fructose PTS system EIIA component: A225_5698; fructose PTS system EIIB component: A225_5697; fructose PTS system EIIBC or EIIC component: A225_4061, A225_5151, A225_5696; fructose PTS system EIID component: A225_1527; fructose PTS system EIIB component: A225_1525; fructose PTS system EIIC component: A225_1526.
* D-Mannose => D-Mannose 6-phosphate. Protein N(pi)-phospho-L-histidine + D-Mannose <=> Protein histidine + D-Mannose 6-phosphate (R02630, EC 2.7.1.191). Catalysed by mannose PTS system EIIA component: A225_0026; mannose PTS system EIIAB component: A225_2112, A225_3621; mannose PTS system EIIC component: A225_2114, A225_3622; mannose PTS system EIID component: A225_2113, A225_3623.
* Fructan => D-Fructose. Fructan(n+1) + H2O <=> D-Fructose + Fructan(n) (R00879, EC 3.2.1.80). Catalysed by fructan beta-fructosidase: A225_1528.
* L-Rhamnose <=> L-Rhamnulose (R02437, EC 5.3.1.14). Catalysed by L-rhamnose isomerase: A225_0078.
* L-Rhamnulose => L-Rhamnulose 1-phosphate. ATP + L-Rhamnulose <=> ADP + L-Rhamnulose 1-phosphate (R03014, EC 2.7.1.5). Catalysed by rhamnulokinase: A225_0079.
* L-Rhamnulose 1-phosphate => (S)-Lactaldehyde + Glycerone phosphate. L-Rhamnulose 1-phosphate <=> Glycerone phosphate + (S)-Lactaldehyde (R02263, EC 4.1.2.19). Catalysed by rhamnulose-1-phosphate aldolase: A225_0076.
* L-Rhamnonate => 2-Dehydro-3-deoxy-L-rhamnonate. L-Rhamnonate <=> 2-Dehydro-3-deoxy-L-rhamnonate + H2O (R03774, EC 4.2.1.90). Catalysed by L-rhamnonate dehydratase: A225_4139.
* 2-Dehydro-3-deoxy-L-rhamnonate => (S)-Lactaldehyde. 2-Dehydro-3-deoxy-L-rhamnonate <=> (S)-Lactaldehyde + Pyruvate (R02261, EC 4.1.2.53). Catalysed by 2-dehydro-3-deoxy-L-rhamnonate aldolase: A225_4137.
* D-Sorbitol <=> D-Fructose. D-Sorbitol + NAD+ <=> D-Fructose + NADH + H+ (R00875, EC 1.1.1.14). Catalysed by L-iditol 2-dehydrogenase: A225_2459.
* alpha-D-Glucose <=> D-Fructose (R00878, EC 5.3.1.5). Catalysed by xylose isomerase: A225_5595.
* D-Sorbitol => Sorbitol 6-phosphate. Protein N(pi)-phospho-L-histidine + D-Sorbitol <=> Protein histidine + Sorbitol 6-phosphate (R05820, EC 2.7.1.198). Catalysed by glucitol/sorbitol PTS system EIIA component: A225_2345, A225_4566; glucitol/sorbitol PTS system EIIB component: A225_4565; glucitol/sorbitol PTS system EIIC component: A225_4564.
* Sorbitol 6-phosphate <=> Sorbose 1-phosphate. Sorbitol 6-phosphate + NADP+ <=> Sorbose 1-phosphate + NADPH + H+ (R03234, EC 1.1.1.-). Catalysed by L-sorbose 1-phosphate reductase: A225_0283.
* Sorbitol 6-phosphate <=> D-Fructose 6-phosphate. Sorbitol 6-phosphate + NAD+ <=> D-Fructose 6-phosphate + NADH + H+ (R07133, EC 1.1.1.140). Catalysed by sorbitol-6-phosphate 2-dehydrogenase: A225_0288, A225_4567.
* L-Fucose <=> L-Fuculose (R03163, EC 5.3.1.25, 5.3.1.3). Catalysed by L-fucose/D-arabinose isomerase: A225_4717.
* L-Fuculose => L-Fuculose 1-phosphate. ATP + L-Fuculose <=> ADP + L-Fuculose 1-phosphate (R03241, EC 2.7.1.51). Catalysed by L-fuculokinase: A225_4718.
* L-Fuculose 1-phosphate => (S)-Lactaldehyde + Glycerone phosphate. L-Fuculose 1-phosphate <=> Glycerone phosphate + (S)-Lactaldehyde (R02262, EC 4.1.2.17). Catalysed by L-fuculose-phosphate aldolase: A225_4714.
* D-Allose => D-Allose 6-phosphate. ATP + D-Allose <=> ADP + D-Allose 6-phosphate (R03576, EC 2.7.1.55). Catalysed by allose kinase: A225_0362.
* D-Allose 6-phosphate <=> D-Allulose 6-phosphate (R09030, EC 5.3.1.6). Catalysed by ribose 5-phosphate isomerase B: A225_0369, A225_2346.
* D-Allulose 6-phosphate <=> D-Fructose 6-phosphate (R09031, EC 5.1.3.-). Catalysed by D-allulose-6-phosphate 3-epimerase: A225_0363, A225_4867.
* L-Sorbose => Sorbose 1-phosphate. Protein N(pi)-phospho-L-histidine + L-Sorbose <=> Protein histidine + Sorbose 1-phosphate (R04076, EC 2.7.1.206). Catalysed by sorbose PTS system EIIA component: A225_0287; sorbose PTS system EIIB component: A225_0286; sorbose PTS system EIIC component: A225_0285; sorbose PTS system EIID component: A225_0284.
* alpha-L-Fucopyranose <=> beta-L-Fucopyranose (R10764, EC 5.1.3.29). Catalysed by L-fucose mutarotase: A225_4719.
* D-Mannitol 1-phosphate <=> D-Fructose 6-phosphate. D-Mannitol 1-phosphate + NAD+ <=> D-Fructose 6-phosphate + NADH + H+ (R00758, EC 1.1.1.17). Catalysed by mannitol-1-phosphate 5-dehydrogenase: A225_5623.
* Mannitol <=> D-Fructose. Mannitol + NAD+ <=> D-Fructose + NADH + H+ (R00868, EC 1.1.1.11). Catalysed by D-arabinitol 4-dehydrogenase: A225_3982.
* D-Mannitol 1-phosphate <=> Mannitol. D-Mannitol 1-phosphate + H2O <=> Mannitol + Orthophosphate (R02167, EC 3.1.3.22). Catalysed by mannitol-1-/sugar-/sorbitol-6-phosphatase: A225_4185; mannitol-1-/sugar-/sorbitol-6-/2-deoxyglucose-6-phosphatase: A225_2506, A225_3979.
* Mannitol => D-Mannitol 1-phosphate. Protein N(pi)-phospho-L-histidine + Mannitol <=> Protein histidine + D-Mannitol 1-phosphate (R02704, EC 2.7.1.197). Catalysed by mannitol PTS system EIIA component: A225_3559, A225_3819; mannitol PTS system EIICBA or EIICB component: A225_5622.

## Compounds on the reference map, across all species
D-Fructose 6-phosphate; D-Fructose; GDP-mannose; Glycerone phosphate; D-Glyceraldehyde 3-phosphate; D-Mannose; (S)-Lactate; L-Sorbose; alpha-D-Glucose; D-Mannose 6-phosphate; GDP-L-fucose; D-Fructose 1,6-bisphosphate; Mannitol; (S)-Lactaldehyde; Mannan; L-Rhamnose; D-Glyceraldehyde; D-Mannose 1-phosphate; D-Mannitol 1-phosphate; beta-D-Fructose 2,6-bisphosphate; D-Sorbitol; L-Rhamnulose; GDP-D-mannuronate; L-Fucose; D-Fructose 1-phosphate; Sorbitol 6-phosphate; L-Fuculose 1-phosphate; L-Rhamnulose 1-phosphate; GDP-4-dehydro-6-deoxy-D-mannose; Fructan; D-Allose; L-Fuconate; L-Fuculose; (Alginate)n; L-Rhamnonate; L-Rhamnofuranose; 1,4-beta-D-Mannan; Sorbose 1-phosphate; D-Allose 6-phosphate; GDP-6-deoxy-D-talose; L-Fucose 1-phosphate; L-Rhamnono-1,4-lactone; GDP-6-deoxy-D-mannose; beta-D-Fructose 2-phosphate; 2-Dehydro-3-deoxy-L-fuconate; 2-Dehydro-3-deoxy-L-rhamnonate; (beta-D-Mannuronate)n; Oligouronide with 4-deoxy-alpha-L-erythro-hex-4-enopyranuronosyl group; ADP-mannose; 2-(alpha-D-Mannosyl)-3-phosphoglycerate; 2-O-(alpha-D-Mannosyl)-D-glycerate; L-Fucono-1,5-lactone; D-Allulose 6-phosphate; 2,4-Diketo-3-deoxy-L-fuconate; beta-L-Fucopyranose

## Related pathways
* Glycolysis / Gluconeogenesis; Galactose metabolism; Ascorbate and aldarate metabolism; Amino sugar and nucleotide sugar metabolism; Pyruvate metabolism
